# Lysine degradation - Staphylococcus halotolerans
KEGG pathway stam00310
Organism: Staphylococcus halotolerans (Prokaryotes > Bacteria > Bacilli > Staphylococcus)
Genes are placed on KEGG's reference pathway by orthology. The organism may not use every step.
Only part of this genome's gene assignments is listed here.
Class: Metabolism > Amino acid metabolism

Reactions
  [Dihydrolipoyllysine-residue succinyltransferase] S-glutaryldihydrolipoyllysine => Glutaryl-CoA. Glutaryl-CoA + Enzyme N6-(dihydrolipoyl)lysine <=> CoA + [Dihydrolipoyllysine-residue succinyltransferase] S-glutaryldihydrolipoyllysine (R02571, EC 2.3.1.61). Catalysed by 2-oxoglutarate dehydrogenase E2 component (dihydrolipoamide succinyltransferase): sucB (AAB980_002615).
  Enzyme N6-(dihydrolipoyl)lysine => Enzyme N6-(lipoyl)lysine. Enzyme N6-(dihydrolipoyl)lysine + NAD+ <=> Enzyme N6-(lipoyl)lysine + NADH + H+ (R07618, EC 1.8.1.4). Catalysed by dihydrolipoyl dehydrogenase: lpdA (AAB980_004235).
